One subsystem of ecMitoYeast (mitoYeast-GEM), a genome-scale metabolic model of Saccharomyces cerevisiae S288C: 374 reactions and 25 genes (part 2 of 3).

129. TAG lipase (1-16:1, 2-16:1, 3-16:0), lipid particle (No2)
   2.2584e-05 holo_prot_P36165 [cytoplasm] + pmet_r_3268 [lipid particle] -> H+ [lipid particle] + palmitate [lipid particle] + diglyceride (1-16:1, 2-16:1) [lipid particle]
   Genes: TGL4 [YKR089C]

130. TAG lipase (1-16:1, 2-16:1, 3-16:0), lipid particle (No3)
   2.2584e-05 holo_prot_P40308 [cytoplasm] + pmet_r_3268 [lipid particle] -> H+ [lipid particle] + palmitate [lipid particle] + diglyceride (1-16:1, 2-16:1) [lipid particle]
   Genes: TGL3 [YMR313C]

131. TAG lipase (1-16:1, 2-16:1, 3-16:0), lipid particle (No4)
   2.2584e-05 holo_prot_Q12043 [cytoplasm] + pmet_r_3268 [lipid particle] -> H+ [lipid particle] + palmitate [lipid particle] + diglyceride (1-16:1, 2-16:1) [lipid particle]
   Genes: TGL5 [YOR081C]

132. TAG lipase (1-16:1, 2-16:1, 3-16:1), lipid particle (arm)
   triglyceride (1-16:1, 2-16:1, 3-16:1) + H2O -> pmet_r_3269  (lipid particle)
   Genes: LDH1 [YBR204C] or TGL4 [YKR089C] or TGL3 [YMR313C] or TGL5 [YOR081C]

133. TAG lipase (1-16:1, 2-16:1, 3-16:1), lipid particle (No1)
   2.2584e-05 holo_prot_P38139 [cytoplasm] + pmet_r_3269 [lipid particle] -> H+ [lipid particle] + palmitoleate [lipid particle] + diglyceride (1-16:1, 2-16:1) [lipid particle]
   Genes: LDH1 [YBR204C]

134. TAG lipase (1-16:1, 2-16:1, 3-16:1), lipid particle (No2)
   2.2584e-05 holo_prot_P36165 [cytoplasm] + pmet_r_3269 [lipid particle] -> H+ [lipid particle] + palmitoleate [lipid particle] + diglyceride (1-16:1, 2-16:1) [lipid particle]
   Genes: TGL4 [YKR089C]

135. TAG lipase (1-16:1, 2-16:1, 3-16:1), lipid particle (No3)
   2.2584e-05 holo_prot_P40308 [cytoplasm] + pmet_r_3269 [lipid particle] -> H+ [lipid particle] + palmitoleate [lipid particle] + diglyceride (1-16:1, 2-16:1) [lipid particle]
   Genes: TGL3 [YMR313C]

136. TAG lipase (1-16:1, 2-16:1, 3-16:1), lipid particle (No4)
   2.2584e-05 holo_prot_Q12043 [cytoplasm] + pmet_r_3269 [lipid particle] -> H+ [lipid particle] + palmitoleate [lipid particle] + diglyceride (1-16:1, 2-16:1) [lipid particle]
   Genes: TGL5 [YOR081C]

137. TAG lipase (1-16:1, 2-16:1, 3-18:0), lipid particle (arm)
   triglyceride (1-16:1, 2-16:1, 3-18:0) + H2O -> pmet_r_3270  (lipid particle)
   Genes: LDH1 [YBR204C] or TGL4 [YKR089C] or TGL3 [YMR313C] or TGL5 [YOR081C]

138. TAG lipase (1-16:1, 2-16:1, 3-18:0), lipid particle (No1)
   2.2584e-05 holo_prot_P38139 [cytoplasm] + pmet_r_3270 [lipid particle] -> H+ [lipid particle] + stearate [lipid particle] + diglyceride (1-16:1, 2-16:1) [lipid particle]
   Genes: LDH1 [YBR204C]

139. TAG lipase (1-16:1, 2-16:1, 3-18:0), lipid particle (No2)
   2.2584e-05 holo_prot_P36165 [cytoplasm] + pmet_r_3270 [lipid particle] -> H+ [lipid particle] + stearate [lipid particle] + diglyceride (1-16:1, 2-16:1) [lipid particle]
   Genes: TGL4 [YKR089C]

140. TAG lipase (1-16:1, 2-16:1, 3-18:0), lipid particle (No3)
   2.2584e-05 holo_prot_P40308 [cytoplasm] + pmet_r_3270 [lipid particle] -> H+ [lipid particle] + stearate [lipid particle] + diglyceride (1-16:1, 2-16:1) [lipid particle]
   Genes: TGL3 [YMR313C]

141. TAG lipase (1-16:1, 2-16:1, 3-18:0), lipid particle (No4)
   2.2584e-05 holo_prot_Q12043 [cytoplasm] + pmet_r_3270 [lipid particle] -> H+ [lipid particle] + stearate [lipid particle] + diglyceride (1-16:1, 2-16:1) [lipid particle]
   Genes: TGL5 [YOR081C]

142. TAG lipase (1-16:1, 2-16:1, 3-18:1), lipid particle (arm)
   triglyceride (1-16:1, 2-16:1, 3-18:1) + H2O -> pmet_r_3271  (lipid particle)
   Genes: LDH1 [YBR204C] or TGL4 [YKR089C] or TGL3 [YMR313C] or TGL5 [YOR081C]

143. TAG lipase (1-16:1, 2-16:1, 3-18:1), lipid particle (No1)
   2.2584e-05 holo_prot_P38139 [cytoplasm] + pmet_r_3271 [lipid particle] -> H+ [lipid particle] + oleate [lipid particle] + diglyceride (1-16:1, 2-16:1) [lipid particle]
   Genes: LDH1 [YBR204C]

144. TAG lipase (1-16:1, 2-16:1, 3-18:1), lipid particle (No2)
   2.2584e-05 holo_prot_P36165 [cytoplasm] + pmet_r_3271 [lipid particle] -> H+ [lipid particle] + oleate [lipid particle] + diglyceride (1-16:1, 2-16:1) [lipid particle]
   Genes: TGL4 [YKR089C]

145. TAG lipase (1-16:1, 2-16:1, 3-18:1), lipid particle (No3)
   2.2584e-05 holo_prot_P40308 [cytoplasm] + pmet_r_3271 [lipid particle] -> H+ [lipid particle] + oleate [lipid particle] + diglyceride (1-16:1, 2-16:1) [lipid particle]
   Genes: TGL3 [YMR313C]

146. TAG lipase (1-16:1, 2-16:1, 3-18:1), lipid particle (No4)
   2.2584e-05 holo_prot_Q12043 [cytoplasm] + pmet_r_3271 [lipid particle] -> H+ [lipid particle] + oleate [lipid particle] + diglyceride (1-16:1, 2-16:1) [lipid particle]
   Genes: TGL5 [YOR081C]

147. TAG lipase (1-18:0, 2-16:1, 3-16:0), lipid particle (arm)
   triglyceride (1-18:0, 2-16:1, 3-16:0) + H2O -> pmet_r_3272  (lipid particle)
   Genes: LDH1 [YBR204C] or TGL4 [YKR089C] or TGL3 [YMR313C] or TGL5 [YOR081C]

148. TAG lipase (1-18:0, 2-16:1, 3-16:0), lipid particle (No1)
   2.2584e-05 holo_prot_P38139 [cytoplasm] + pmet_r_3272 [lipid particle] -> H+ [lipid particle] + palmitate [lipid particle] + diglyceride (1-18:0, 2-16:1) [lipid particle]
   Genes: LDH1 [YBR204C]

149. TAG lipase (1-18:0, 2-16:1, 3-16:0), lipid particle (No2)
   2.2584e-05 holo_prot_P36165 [cytoplasm] + pmet_r_3272 [lipid particle] -> H+ [lipid particle] + palmitate [lipid particle] + diglyceride (1-18:0, 2-16:1) [lipid particle]
   Genes: TGL4 [YKR089C]

150. TAG lipase (1-18:0, 2-16:1, 3-16:0), lipid particle (No3)
   2.2584e-05 holo_prot_P40308 [cytoplasm] + pmet_r_3272 [lipid particle] -> H+ [lipid particle] + palmitate [lipid particle] + diglyceride (1-18:0, 2-16:1) [lipid particle]
   Genes: TGL3 [YMR313C]

151. TAG lipase (1-18:0, 2-16:1, 3-16:0), lipid particle (No4)
   2.2584e-05 holo_prot_Q12043 [cytoplasm] + pmet_r_3272 [lipid particle] -> H+ [lipid particle] + palmitate [lipid particle] + diglyceride (1-18:0, 2-16:1) [lipid particle]
   Genes: TGL5 [YOR081C]

152. TAG lipase (1-18:0, 2-16:1, 3-16:1), lipid particle (arm)
   triglyceride (1-18:0, 2-16:1, 3-16:1) + H2O -> pmet_r_3273  (lipid particle)
   Genes: LDH1 [YBR204C] or TGL4 [YKR089C] or TGL3 [YMR313C] or TGL5 [YOR081C]

153. TAG lipase (1-18:0, 2-16:1, 3-16:1), lipid particle (No1)
   2.2584e-05 holo_prot_P38139 [cytoplasm] + pmet_r_3273 [lipid particle] -> H+ [lipid particle] + palmitoleate [lipid particle] + diglyceride (1-18:0, 2-16:1) [lipid particle]
   Genes: LDH1 [YBR204C]

154. TAG lipase (1-18:0, 2-16:1, 3-16:1), lipid particle (No2)
   2.2584e-05 holo_prot_P36165 [cytoplasm] + pmet_r_3273 [lipid particle] -> H+ [lipid particle] + palmitoleate [lipid particle] + diglyceride (1-18:0, 2-16:1) [lipid particle]
   Genes: TGL4 [YKR089C]

155. TAG lipase (1-18:0, 2-16:1, 3-16:1), lipid particle (No3)
   2.2584e-05 holo_prot_P40308 [cytoplasm] + pmet_r_3273 [lipid particle] -> H+ [lipid particle] + palmitoleate [lipid particle] + diglyceride (1-18:0, 2-16:1) [lipid particle]
   Genes: TGL3 [YMR313C]

156. TAG lipase (1-18:0, 2-16:1, 3-16:1), lipid particle (No4)
   2.2584e-05 holo_prot_Q12043 [cytoplasm] + pmet_r_3273 [lipid particle] -> H+ [lipid particle] + palmitoleate [lipid particle] + diglyceride (1-18:0, 2-16:1) [lipid particle]
   Genes: TGL5 [YOR081C]

157. TAG lipase (1-18:0, 2-16:1, 3-18:0), lipid particle (arm)
   triglyceride (1-18:0, 2-16:1, 3-18:0) + H2O -> pmet_r_3274  (lipid particle)
   Genes: LDH1 [YBR204C] or TGL4 [YKR089C] or TGL3 [YMR313C] or TGL5 [YOR081C]

158. TAG lipase (1-18:0, 2-16:1, 3-18:0), lipid particle (No1)
   2.2584e-05 holo_prot_P38139 [cytoplasm] + pmet_r_3274 [lipid particle] -> H+ [lipid particle] + stearate [lipid particle] + diglyceride (1-18:0, 2-16:1) [lipid particle]
   Genes: LDH1 [YBR204C]

159. TAG lipase (1-18:0, 2-16:1, 3-18:0), lipid particle (No2)
   2.2584e-05 holo_prot_P36165 [cytoplasm] + pmet_r_3274 [lipid particle] -> H+ [lipid particle] + stearate [lipid particle] + diglyceride (1-18:0, 2-16:1) [lipid particle]
   Genes: TGL4 [YKR089C]

160. TAG lipase (1-18:0, 2-16:1, 3-18:0), lipid particle (No3)
   2.2584e-05 holo_prot_P40308 [cytoplasm] + pmet_r_3274 [lipid particle] -> H+ [lipid particle] + stearate [lipid particle] + diglyceride (1-18:0, 2-16:1) [lipid particle]
   Genes: TGL3 [YMR313C]

161. TAG lipase (1-18:0, 2-16:1, 3-18:0), lipid particle (No4)
   2.2584e-05 holo_prot_Q12043 [cytoplasm] + pmet_r_3274 [lipid particle] -> H+ [lipid particle] + stearate [lipid particle] + diglyceride (1-18:0, 2-16:1) [lipid particle]
   Genes: TGL5 [YOR081C]

162. TAG lipase (1-18:0, 2-16:1, 3-18:1), lipid particle (arm)
   triglyceride (1-18:0, 2-16:1, 3-18:1) + H2O -> pmet_r_3275  (lipid particle)
   Genes: LDH1 [YBR204C] or TGL4 [YKR089C] or TGL3 [YMR313C] or TGL5 [YOR081C]

163. TAG lipase (1-18:0, 2-16:1, 3-18:1), lipid particle (No1)
   2.2584e-05 holo_prot_P38139 [cytoplasm] + pmet_r_3275 [lipid particle] -> H+ [lipid particle] + oleate [lipid particle] + diglyceride (1-18:0, 2-16:1) [lipid particle]
   Genes: LDH1 [YBR204C]

164. TAG lipase (1-18:0, 2-16:1, 3-18:1), lipid particle (No2)
   2.2584e-05 holo_prot_P36165 [cytoplasm] + pmet_r_3275 [lipid particle] -> H+ [lipid particle] + oleate [lipid particle] + diglyceride (1-18:0, 2-16:1) [lipid particle]
   Genes: TGL4 [YKR089C]

165. TAG lipase (1-18:0, 2-16:1, 3-18:1), lipid particle (No3)
   2.2584e-05 holo_prot_P40308 [cytoplasm] + pmet_r_3275 [lipid particle] -> H+ [lipid particle] + oleate [lipid particle] + diglyceride (1-18:0, 2-16:1) [lipid particle]
   Genes: TGL3 [YMR313C]

166. TAG lipase (1-18:0, 2-16:1, 3-18:1), lipid particle (No4)
   2.2584e-05 holo_prot_Q12043 [cytoplasm] + pmet_r_3275 [lipid particle] -> H+ [lipid particle] + oleate [lipid particle] + diglyceride (1-18:0, 2-16:1) [lipid particle]
   Genes: TGL5 [YOR081C]

167. TAG lipase (1-18:1, 2-16:1, 3-16:0), lipid particle (arm)
   triglyceride (1-18:1, 2-16:1, 3-16:0) + H2O -> pmet_r_3276  (lipid particle)
   Genes: LDH1 [YBR204C] or TGL4 [YKR089C] or TGL3 [YMR313C] or TGL5 [YOR081C]

168. TAG lipase (1-18:1, 2-16:1, 3-16:0), lipid particle (No1)
   2.2584e-05 holo_prot_P38139 [cytoplasm] + pmet_r_3276 [lipid particle] -> H+ [lipid particle] + palmitate [lipid particle] + diglyceride (1-18:1, 2-16:1) [lipid particle]
   Genes: LDH1 [YBR204C]

169. TAG lipase (1-18:1, 2-16:1, 3-16:0), lipid particle (No2)
   2.2584e-05 holo_prot_P36165 [cytoplasm] + pmet_r_3276 [lipid particle] -> H+ [lipid particle] + palmitate [lipid particle] + diglyceride (1-18:1, 2-16:1) [lipid particle]
   Genes: TGL4 [YKR089C]

170. TAG lipase (1-18:1, 2-16:1, 3-16:0), lipid particle (No3)
   2.2584e-05 holo_prot_P40308 [cytoplasm] + pmet_r_3276 [lipid particle] -> H+ [lipid particle] + palmitate [lipid particle] + diglyceride (1-18:1, 2-16:1) [lipid particle]
   Genes: TGL3 [YMR313C]

171. TAG lipase (1-18:1, 2-16:1, 3-16:0), lipid particle (No4)
   2.2584e-05 holo_prot_Q12043 [cytoplasm] + pmet_r_3276 [lipid particle] -> H+ [lipid particle] + palmitate [lipid particle] + diglyceride (1-18:1, 2-16:1) [lipid particle]
   Genes: TGL5 [YOR081C]

172. TAG lipase (1-18:1, 2-16:1, 3-16:1), lipid particle (arm)
   triglyceride (1-18:1, 2-16:1, 3-16:1) + H2O -> pmet_r_3277  (lipid particle)
   Genes: LDH1 [YBR204C] or TGL4 [YKR089C] or TGL3 [YMR313C] or TGL5 [YOR081C]

173. TAG lipase (1-18:1, 2-16:1, 3-16:1), lipid particle (No1)
   2.2584e-05 holo_prot_P38139 [cytoplasm] + pmet_r_3277 [lipid particle] -> H+ [lipid particle] + palmitoleate [lipid particle] + diglyceride (1-18:1, 2-16:1) [lipid particle]
   Genes: LDH1 [YBR204C]

174. TAG lipase (1-18:1, 2-16:1, 3-16:1), lipid particle (No2)
   2.2584e-05 holo_prot_P36165 [cytoplasm] + pmet_r_3277 [lipid particle] -> H+ [lipid particle] + palmitoleate [lipid particle] + diglyceride (1-18:1, 2-16:1) [lipid particle]
   Genes: TGL4 [YKR089C]

175. TAG lipase (1-18:1, 2-16:1, 3-16:1), lipid particle (No3)
   2.2584e-05 holo_prot_P40308 [cytoplasm] + pmet_r_3277 [lipid particle] -> H+ [lipid particle] + palmitoleate [lipid particle] + diglyceride (1-18:1, 2-16:1) [lipid particle]
   Genes: TGL3 [YMR313C]

176. TAG lipase (1-18:1, 2-16:1, 3-16:1), lipid particle (No4)
   2.2584e-05 holo_prot_Q12043 [cytoplasm] + pmet_r_3277 [lipid particle] -> H+ [lipid particle] + palmitoleate [lipid particle] + diglyceride (1-18:1, 2-16:1) [lipid particle]
   Genes: TGL5 [YOR081C]

177. TAG lipase (1-18:1, 2-16:1, 3-18:0), lipid particle (arm)
   triglyceride (1-18:1, 2-16:1, 3-18:0) + H2O -> pmet_r_3278  (lipid particle)
   Genes: LDH1 [YBR204C] or TGL4 [YKR089C] or TGL3 [YMR313C] or TGL5 [YOR081C]

178. TAG lipase (1-18:1, 2-16:1, 3-18:0), lipid particle (No1)
   2.2584e-05 holo_prot_P38139 [cytoplasm] + pmet_r_3278 [lipid particle] -> H+ [lipid particle] + stearate [lipid particle] + diglyceride (1-18:1, 2-16:1) [lipid particle]
   Genes: LDH1 [YBR204C]

179. TAG lipase (1-18:1, 2-16:1, 3-18:0), lipid particle (No2)
   2.2584e-05 holo_prot_P36165 [cytoplasm] + pmet_r_3278 [lipid particle] -> H+ [lipid particle] + stearate [lipid particle] + diglyceride (1-18:1, 2-16:1) [lipid particle]
   Genes: TGL4 [YKR089C]

180. TAG lipase (1-18:1, 2-16:1, 3-18:0), lipid particle (No3)
   2.2584e-05 holo_prot_P40308 [cytoplasm] + pmet_r_3278 [lipid particle] -> H+ [lipid particle] + stearate [lipid particle] + diglyceride (1-18:1, 2-16:1) [lipid particle]
   Genes: TGL3 [YMR313C]

181. TAG lipase (1-18:1, 2-16:1, 3-18:0), lipid particle (No4)
   2.2584e-05 holo_prot_Q12043 [cytoplasm] + pmet_r_3278 [lipid particle] -> H+ [lipid particle] + stearate [lipid particle] + diglyceride (1-18:1, 2-16:1) [lipid particle]
   Genes: TGL5 [YOR081C]

182. TAG lipase (1-18:1, 2-16:1, 3-18:1), lipid particle (arm)
   triglyceride (1-18:1, 2-16:1, 3-18:1) + H2O -> pmet_r_3279  (lipid particle)
   Genes: LDH1 [YBR204C] or TGL4 [YKR089C] or TGL3 [YMR313C] or TGL5 [YOR081C]

183. TAG lipase (1-18:1, 2-16:1, 3-18:1), lipid particle (No1)
   2.2584e-05 holo_prot_P38139 [cytoplasm] + pmet_r_3279 [lipid particle] -> H+ [lipid particle] + oleate [lipid particle] + diglyceride (1-18:1, 2-16:1) [lipid particle]
   Genes: LDH1 [YBR204C]

184. TAG lipase (1-18:1, 2-16:1, 3-18:1), lipid particle (No2)
   2.2584e-05 holo_prot_P36165 [cytoplasm] + pmet_r_3279 [lipid particle] -> H+ [lipid particle] + oleate [lipid particle] + diglyceride (1-18:1, 2-16:1) [lipid particle]
   Genes: TGL4 [YKR089C]

185. TAG lipase (1-18:1, 2-16:1, 3-18:1), lipid particle (No3)
   2.2584e-05 holo_prot_P40308 [cytoplasm] + pmet_r_3279 [lipid particle] -> H+ [lipid particle] + oleate [lipid particle] + diglyceride (1-18:1, 2-16:1) [lipid particle]
   Genes: TGL3 [YMR313C]

186. TAG lipase (1-18:1, 2-16:1, 3-18:1), lipid particle (No4)
   2.2584e-05 holo_prot_Q12043 [cytoplasm] + pmet_r_3279 [lipid particle] -> H+ [lipid particle] + oleate [lipid particle] + diglyceride (1-18:1, 2-16:1) [lipid particle]
   Genes: TGL5 [YOR081C]

187. TAG lipase (1-16:0, 2-18:1, 3-16:0), lipid particle (arm)
   triglyceride (1-16:0, 2-18:1, 3-16:0) + H2O -> pmet_r_3280  (lipid particle)
   Genes: LDH1 [YBR204C] or TGL4 [YKR089C] or TGL3 [YMR313C] or TGL5 [YOR081C]

188. TAG lipase (1-16:0, 2-18:1, 3-16:0), lipid particle (No1)
   2.2584e-05 holo_prot_P38139 [cytoplasm] + pmet_r_3280 [lipid particle] -> H+ [lipid particle] + palmitate [lipid particle] + diglyceride (1-16:0, 2-18:1) [lipid particle]
   Genes: LDH1 [YBR204C]

189. TAG lipase (1-16:0, 2-18:1, 3-16:0), lipid particle (No2)
   2.2584e-05 holo_prot_P36165 [cytoplasm] + pmet_r_3280 [lipid particle] -> H+ [lipid particle] + palmitate [lipid particle] + diglyceride (1-16:0, 2-18:1) [lipid particle]
   Genes: TGL4 [YKR089C]

190. TAG lipase (1-16:0, 2-18:1, 3-16:0), lipid particle (No3)
   2.2584e-05 holo_prot_P40308 [cytoplasm] + pmet_r_3280 [lipid particle] -> H+ [lipid particle] + palmitate [lipid particle] + diglyceride (1-16:0, 2-18:1) [lipid particle]
   Genes: TGL3 [YMR313C]

191. TAG lipase (1-16:0, 2-18:1, 3-16:0), lipid particle (No4)
   2.2584e-05 holo_prot_Q12043 [cytoplasm] + pmet_r_3280 [lipid particle] -> H+ [lipid particle] + palmitate [lipid particle] + diglyceride (1-16:0, 2-18:1) [lipid particle]
   Genes: TGL5 [YOR081C]

192. TAG lipase (1-16:0, 2-18:1, 3-16:1), lipid particle (arm)
   triglyceride (1-16:0, 2-18:1, 3-16:1) + H2O -> pmet_r_3281  (lipid particle)
   Genes: LDH1 [YBR204C] or TGL4 [YKR089C] or TGL3 [YMR313C] or TGL5 [YOR081C]

193. TAG lipase (1-16:0, 2-18:1, 3-16:1), lipid particle (No1)
   2.2584e-05 holo_prot_P38139 [cytoplasm] + pmet_r_3281 [lipid particle] -> H+ [lipid particle] + palmitoleate [lipid particle] + diglyceride (1-16:0, 2-18:1) [lipid particle]
   Genes: LDH1 [YBR204C]

194. TAG lipase (1-16:0, 2-18:1, 3-16:1), lipid particle (No2)
   2.2584e-05 holo_prot_P36165 [cytoplasm] + pmet_r_3281 [lipid particle] -> H+ [lipid particle] + palmitoleate [lipid particle] + diglyceride (1-16:0, 2-18:1) [lipid particle]
   Genes: TGL4 [YKR089C]

195. TAG lipase (1-16:0, 2-18:1, 3-16:1), lipid particle (No3)
   2.2584e-05 holo_prot_P40308 [cytoplasm] + pmet_r_3281 [lipid particle] -> H+ [lipid particle] + palmitoleate [lipid particle] + diglyceride (1-16:0, 2-18:1) [lipid particle]
   Genes: TGL3 [YMR313C]

196. TAG lipase (1-16:0, 2-18:1, 3-16:1), lipid particle (No4)
   2.2584e-05 holo_prot_Q12043 [cytoplasm] + pmet_r_3281 [lipid particle] -> H+ [lipid particle] + palmitoleate [lipid particle] + diglyceride (1-16:0, 2-18:1) [lipid particle]
   Genes: TGL5 [YOR081C]

197. TAG lipase (1-16:0, 2-18:1, 3-18:0), lipid particle (arm)
   triglyceride (1-16:0, 2-18:1, 3-18:0) + H2O -> pmet_r_3282  (lipid particle)
   Genes: LDH1 [YBR204C] or TGL4 [YKR089C] or TGL3 [YMR313C] or TGL5 [YOR081C]

198. TAG lipase (1-16:0, 2-18:1, 3-18:0), lipid particle (No1)
   2.2584e-05 holo_prot_P38139 [cytoplasm] + pmet_r_3282 [lipid particle] -> H+ [lipid particle] + stearate [lipid particle] + diglyceride (1-16:0, 2-18:1) [lipid particle]
   Genes: LDH1 [YBR204C]

199. TAG lipase (1-16:0, 2-18:1, 3-18:0), lipid particle (No2)
   2.2584e-05 holo_prot_P36165 [cytoplasm] + pmet_r_3282 [lipid particle] -> H+ [lipid particle] + stearate [lipid particle] + diglyceride (1-16:0, 2-18:1) [lipid particle]
   Genes: TGL4 [YKR089C]

200. TAG lipase (1-16:0, 2-18:1, 3-18:0), lipid particle (No3)
   2.2584e-05 holo_prot_P40308 [cytoplasm] + pmet_r_3282 [lipid particle] -> H+ [lipid particle] + stearate [lipid particle] + diglyceride (1-16:0, 2-18:1) [lipid particle]
   Genes: TGL3 [YMR313C]

201. TAG lipase (1-16:0, 2-18:1, 3-18:0), lipid particle (No4)
   2.2584e-05 holo_prot_Q12043 [cytoplasm] + pmet_r_3282 [lipid particle] -> H+ [lipid particle] + stearate [lipid particle] + diglyceride (1-16:0, 2-18:1) [lipid particle]
   Genes: TGL5 [YOR081C]

202. TAG lipase (1-16:0, 2-18:1, 3-18:1), lipid particle (arm)
   triglyceride (1-16:0, 2-18:1, 3-18:1) + H2O -> pmet_r_3283  (lipid particle)
   Genes: LDH1 [YBR204C] or TGL4 [YKR089C] or TGL3 [YMR313C] or TGL5 [YOR081C]

203. TAG lipase (1-16:0, 2-18:1, 3-18:1), lipid particle (No1)
   2.2584e-05 holo_prot_P38139 [cytoplasm] + pmet_r_3283 [lipid particle] -> H+ [lipid particle] + oleate [lipid particle] + diglyceride (1-16:0, 2-18:1) [lipid particle]
   Genes: LDH1 [YBR204C]

204. TAG lipase (1-16:0, 2-18:1, 3-18:1), lipid particle (No2)
   2.2584e-05 holo_prot_P36165 [cytoplasm] + pmet_r_3283 [lipid particle] -> H+ [lipid particle] + oleate [lipid particle] + diglyceride (1-16:0, 2-18:1) [lipid particle]
   Genes: TGL4 [YKR089C]

205. TAG lipase (1-16:0, 2-18:1, 3-18:1), lipid particle (No3)
   2.2584e-05 holo_prot_P40308 [cytoplasm] + pmet_r_3283 [lipid particle] -> H+ [lipid particle] + oleate [lipid particle] + diglyceride (1-16:0, 2-18:1) [lipid particle]
   Genes: TGL3 [YMR313C]

206. TAG lipase (1-16:0, 2-18:1, 3-18:1), lipid particle (No4)
   2.2584e-05 holo_prot_Q12043 [cytoplasm] + pmet_r_3283 [lipid particle] -> H+ [lipid particle] + oleate [lipid particle] + diglyceride (1-16:0, 2-18:1) [lipid particle]
   Genes: TGL5 [YOR081C]

207. TAG lipase (1-16:1, 2-18:1, 3-16:0), lipid particle (arm)
   triglyceride (1-16:1, 2-18:1, 3-16:0) + H2O -> pmet_r_3284  (lipid particle)
   Genes: LDH1 [YBR204C] or TGL4 [YKR089C] or TGL3 [YMR313C] or TGL5 [YOR081C]

208. TAG lipase (1-16:1, 2-18:1, 3-16:0), lipid particle (No1)
   2.2584e-05 holo_prot_P38139 [cytoplasm] + pmet_r_3284 [lipid particle] -> H+ [lipid particle] + palmitate [lipid particle] + diglyceride (1-16:1, 2-18:1) [lipid particle]
   Genes: LDH1 [YBR204C]

209. TAG lipase (1-16:1, 2-18:1, 3-16:0), lipid particle (No2)
   2.2584e-05 holo_prot_P36165 [cytoplasm] + pmet_r_3284 [lipid particle] -> H+ [lipid particle] + palmitate [lipid particle] + diglyceride (1-16:1, 2-18:1) [lipid particle]
   Genes: TGL4 [YKR089C]

210. TAG lipase (1-16:1, 2-18:1, 3-16:0), lipid particle (No3)
   2.2584e-05 holo_prot_P40308 [cytoplasm] + pmet_r_3284 [lipid particle] -> H+ [lipid particle] + palmitate [lipid particle] + diglyceride (1-16:1, 2-18:1) [lipid particle]
   Genes: TGL3 [YMR313C]

211. TAG lipase (1-16:1, 2-18:1, 3-16:0), lipid particle (No4)
   2.2584e-05 holo_prot_Q12043 [cytoplasm] + pmet_r_3284 [lipid particle] -> H+ [lipid particle] + palmitate [lipid particle] + diglyceride (1-16:1, 2-18:1) [lipid particle]
   Genes: TGL5 [YOR081C]

212. TAG lipase (1-16:1, 2-18:1, 3-16:1), lipid particle (arm)
   triglyceride (1-16:1, 2-18:1, 3-16:1) + H2O -> pmet_r_3285  (lipid particle)
   Genes: LDH1 [YBR204C] or TGL4 [YKR089C] or TGL3 [YMR313C] or TGL5 [YOR081C]

213. TAG lipase (1-16:1, 2-18:1, 3-16:1), lipid particle (No1)
   2.2584e-05 holo_prot_P38139 [cytoplasm] + pmet_r_3285 [lipid particle] -> H+ [lipid particle] + palmitoleate [lipid particle] + diglyceride (1-16:1, 2-18:1) [lipid particle]
   Genes: LDH1 [YBR204C]

214. TAG lipase (1-16:1, 2-18:1, 3-16:1), lipid particle (No2)
   2.2584e-05 holo_prot_P36165 [cytoplasm] + pmet_r_3285 [lipid particle] -> H+ [lipid particle] + palmitoleate [lipid particle] + diglyceride (1-16:1, 2-18:1) [lipid particle]
   Genes: TGL4 [YKR089C]

215. TAG lipase (1-16:1, 2-18:1, 3-16:1), lipid particle (No3)
   2.2584e-05 holo_prot_P40308 [cytoplasm] + pmet_r_3285 [lipid particle] -> H+ [lipid particle] + palmitoleate [lipid particle] + diglyceride (1-16:1, 2-18:1) [lipid particle]
   Genes: TGL3 [YMR313C]

216. TAG lipase (1-16:1, 2-18:1, 3-16:1), lipid particle (No4)
   2.2584e-05 holo_prot_Q12043 [cytoplasm] + pmet_r_3285 [lipid particle] -> H+ [lipid particle] + palmitoleate [lipid particle] + diglyceride (1-16:1, 2-18:1) [lipid particle]
   Genes: TGL5 [YOR081C]

217. TAG lipase (1-16:1, 2-18:1, 3-18:0), lipid particle (arm)
   triglyceride (1-16:1, 2-18:1, 3-18:0) + H2O -> pmet_r_3286  (lipid particle)
   Genes: LDH1 [YBR204C] or TGL4 [YKR089C] or TGL3 [YMR313C] or TGL5 [YOR081C]

218. TAG lipase (1-16:1, 2-18:1, 3-18:0), lipid particle (No1)
   2.2584e-05 holo_prot_P38139 [cytoplasm] + pmet_r_3286 [lipid particle] -> H+ [lipid particle] + stearate [lipid particle] + diglyceride (1-16:1, 2-18:1) [lipid particle]
   Genes: LDH1 [YBR204C]

219. TAG lipase (1-16:1, 2-18:1, 3-18:0), lipid particle (No2)
   2.2584e-05 holo_prot_P36165 [cytoplasm] + pmet_r_3286 [lipid particle] -> H+ [lipid particle] + stearate [lipid particle] + diglyceride (1-16:1, 2-18:1) [lipid particle]
   Genes: TGL4 [YKR089C]

220. TAG lipase (1-16:1, 2-18:1, 3-18:0), lipid particle (No3)
   2.2584e-05 holo_prot_P40308 [cytoplasm] + pmet_r_3286 [lipid particle] -> H+ [lipid particle] + stearate [lipid particle] + diglyceride (1-16:1, 2-18:1) [lipid particle]
   Genes: TGL3 [YMR313C]

221. TAG lipase (1-16:1, 2-18:1, 3-18:0), lipid particle (No4)
   2.2584e-05 holo_prot_Q12043 [cytoplasm] + pmet_r_3286 [lipid particle] -> H+ [lipid particle] + stearate [lipid particle] + diglyceride (1-16:1, 2-18:1) [lipid particle]
   Genes: TGL5 [YOR081C]

222. TAG lipase (1-16:1, 2-18:1, 3-18:1), lipid particle (arm)
   triglyceride (1-16:1, 2-18:1, 3-18:1) + H2O -> pmet_r_3287  (lipid particle)
   Genes: LDH1 [YBR204C] or TGL4 [YKR089C] or TGL3 [YMR313C] or TGL5 [YOR081C]

223. TAG lipase (1-16:1, 2-18:1, 3-18:1), lipid particle (No1)
   2.2584e-05 holo_prot_P38139 [cytoplasm] + pmet_r_3287 [lipid particle] -> H+ [lipid particle] + oleate [lipid particle] + diglyceride (1-16:1, 2-18:1) [lipid particle]
   Genes: LDH1 [YBR204C]

224. TAG lipase (1-16:1, 2-18:1, 3-18:1), lipid particle (No2)
   2.2584e-05 holo_prot_P36165 [cytoplasm] + pmet_r_3287 [lipid particle] -> H+ [lipid particle] + oleate [lipid particle] + diglyceride (1-16:1, 2-18:1) [lipid particle]
   Genes: TGL4 [YKR089C]

225. TAG lipase (1-16:1, 2-18:1, 3-18:1), lipid particle (No3)
   2.2584e-05 holo_prot_P40308 [cytoplasm] + pmet_r_3287 [lipid particle] -> H+ [lipid particle] + oleate [lipid particle] + diglyceride (1-16:1, 2-18:1) [lipid particle]
   Genes: TGL3 [YMR313C]

226. TAG lipase (1-16:1, 2-18:1, 3-18:1), lipid particle (No4)
   2.2584e-05 holo_prot_Q12043 [cytoplasm] + pmet_r_3287 [lipid particle] -> H+ [lipid particle] + oleate [lipid particle] + diglyceride (1-16:1, 2-18:1) [lipid particle]
   Genes: TGL5 [YOR081C]

227. TAG lipase (1-18:0, 2-18:1, 3-16:0), lipid particle (arm)
   triglyceride (1-18:0, 2-18:1, 3-16:0) + H2O -> pmet_r_3288  (lipid particle)
   Genes: LDH1 [YBR204C] or TGL4 [YKR089C] or TGL3 [YMR313C] or TGL5 [YOR081C]

228. TAG lipase (1-18:0, 2-18:1, 3-16:0), lipid particle (No1)
   2.2584e-05 holo_prot_P38139 [cytoplasm] + pmet_r_3288 [lipid particle] -> H+ [lipid particle] + palmitate [lipid particle] + diglyceride (1-18:0, 2-18:1) [lipid particle]
   Genes: LDH1 [YBR204C]

229. TAG lipase (1-18:0, 2-18:1, 3-16:0), lipid particle (No2)
   2.2584e-05 holo_prot_P36165 [cytoplasm] + pmet_r_3288 [lipid particle] -> H+ [lipid particle] + palmitate [lipid particle] + diglyceride (1-18:0, 2-18:1) [lipid particle]
   Genes: TGL4 [YKR089C]

230. TAG lipase (1-18:0, 2-18:1, 3-16:0), lipid particle (No3)
   2.2584e-05 holo_prot_P40308 [cytoplasm] + pmet_r_3288 [lipid particle] -> H+ [lipid particle] + palmitate [lipid particle] + diglyceride (1-18:0, 2-18:1) [lipid particle]
   Genes: TGL3 [YMR313C]

231. TAG lipase (1-18:0, 2-18:1, 3-16:0), lipid particle (No4)
   2.2584e-05 holo_prot_Q12043 [cytoplasm] + pmet_r_3288 [lipid particle] -> H+ [lipid particle] + palmitate [lipid particle] + diglyceride (1-18:0, 2-18:1) [lipid particle]
   Genes: TGL5 [YOR081C]

232. TAG lipase (1-18:0, 2-18:1, 3-16:1), lipid particle (arm)
   triglyceride (1-18:0, 2-18:1, 3-16:1) + H2O -> pmet_r_3289  (lipid particle)
   Genes: LDH1 [YBR204C] or TGL4 [YKR089C] or TGL3 [YMR313C] or TGL5 [YOR081C]

233. TAG lipase (1-18:0, 2-18:1, 3-16:1), lipid particle (No1)
   2.2584e-05 holo_prot_P38139 [cytoplasm] + pmet_r_3289 [lipid particle] -> H+ [lipid particle] + palmitoleate [lipid particle] + diglyceride (1-18:0, 2-18:1) [lipid particle]
   Genes: LDH1 [YBR204C]

234. TAG lipase (1-18:0, 2-18:1, 3-16:1), lipid particle (No2)
   2.2584e-05 holo_prot_P36165 [cytoplasm] + pmet_r_3289 [lipid particle] -> H+ [lipid particle] + palmitoleate [lipid particle] + diglyceride (1-18:0, 2-18:1) [lipid particle]
   Genes: TGL4 [YKR089C]

235. TAG lipase (1-18:0, 2-18:1, 3-16:1), lipid particle (No3)
   2.2584e-05 holo_prot_P40308 [cytoplasm] + pmet_r_3289 [lipid particle] -> H+ [lipid particle] + palmitoleate [lipid particle] + diglyceride (1-18:0, 2-18:1) [lipid particle]
   Genes: TGL3 [YMR313C]

236. TAG lipase (1-18:0, 2-18:1, 3-16:1), lipid particle (No4)
   2.2584e-05 holo_prot_Q12043 [cytoplasm] + pmet_r_3289 [lipid particle] -> H+ [lipid particle] + palmitoleate [lipid particle] + diglyceride (1-18:0, 2-18:1) [lipid particle]
   Genes: TGL5 [YOR081C]

237. TAG lipase (1-18:0, 2-18:1, 3-18:0), lipid particle (arm)
   triglyceride (1-18:0, 2-18:1, 3-18:0) + H2O -> pmet_r_3290  (lipid particle)
   Genes: LDH1 [YBR204C] or TGL4 [YKR089C] or TGL3 [YMR313C] or TGL5 [YOR081C]

238. TAG lipase (1-18:0, 2-18:1, 3-18:0), lipid particle (No1)
   2.2584e-05 holo_prot_P38139 [cytoplasm] + pmet_r_3290 [lipid particle] -> H+ [lipid particle] + stearate [lipid particle] + diglyceride (1-18:0, 2-18:1) [lipid particle]
   Genes: LDH1 [YBR204C]

239. TAG lipase (1-18:0, 2-18:1, 3-18:0), lipid particle (No2)
   2.2584e-05 holo_prot_P36165 [cytoplasm] + pmet_r_3290 [lipid particle] -> H+ [lipid particle] + stearate [lipid particle] + diglyceride (1-18:0, 2-18:1) [lipid particle]
   Genes: TGL4 [YKR089C]

240. TAG lipase (1-18:0, 2-18:1, 3-18:0), lipid particle (No3)
   2.2584e-05 holo_prot_P40308 [cytoplasm] + pmet_r_3290 [lipid particle] -> H+ [lipid particle] + stearate [lipid particle] + diglyceride (1-18:0, 2-18:1) [lipid particle]
   Genes: TGL3 [YMR313C]

241. TAG lipase (1-18:0, 2-18:1, 3-18:0), lipid particle (No4)
   2.2584e-05 holo_prot_Q12043 [cytoplasm] + pmet_r_3290 [lipid particle] -> H+ [lipid particle] + stearate [lipid particle] + diglyceride (1-18:0, 2-18:1) [lipid particle]
   Genes: TGL5 [YOR081C]

242. TAG lipase (1-18:0, 2-18:1, 3-18:1), lipid particle (arm)
   triglyceride (1-18:0, 2-18:1, 3-18:1) + H2O -> pmet_r_3291  (lipid particle)
   Genes: LDH1 [YBR204C] or TGL4 [YKR089C] or TGL3 [YMR313C] or TGL5 [YOR081C]

243. TAG lipase (1-18:0, 2-18:1, 3-18:1), lipid particle (No1)
   2.2584e-05 holo_prot_P38139 [cytoplasm] + pmet_r_3291 [lipid particle] -> H+ [lipid particle] + oleate [lipid particle] + diglyceride (1-18:0, 2-18:1) [lipid particle]
   Genes: LDH1 [YBR204C]

244. TAG lipase (1-18:0, 2-18:1, 3-18:1), lipid particle (No2)
   2.2584e-05 holo_prot_P36165 [cytoplasm] + pmet_r_3291 [lipid particle] -> H+ [lipid particle] + oleate [lipid particle] + diglyceride (1-18:0, 2-18:1) [lipid particle]
   Genes: TGL4 [YKR089C]

245. TAG lipase (1-18:0, 2-18:1, 3-18:1), lipid particle (No3)
   2.2584e-05 holo_prot_P40308 [cytoplasm] + pmet_r_3291 [lipid particle] -> H+ [lipid particle] + oleate [lipid particle] + diglyceride (1-18:0, 2-18:1) [lipid particle]
   Genes: TGL3 [YMR313C]

246. TAG lipase (1-18:0, 2-18:1, 3-18:1), lipid particle (No4)
   2.2584e-05 holo_prot_Q12043 [cytoplasm] + pmet_r_3291 [lipid particle] -> H+ [lipid particle] + oleate [lipid particle] + diglyceride (1-18:0, 2-18:1) [lipid particle]
   Genes: TGL5 [YOR081C]

247. TAG lipase (1-18:1, 2-18:1, 3-16:0), lipid particle (arm)
   triglyceride (1-18:1, 2-18:1, 3-16:0) + H2O -> pmet_r_3292  (lipid particle)
   Genes: LDH1 [YBR204C] or TGL4 [YKR089C] or TGL3 [YMR313C] or TGL5 [YOR081C]

248. TAG lipase (1-18:1, 2-18:1, 3-16:0), lipid particle (No1)
   2.2584e-05 holo_prot_P38139 [cytoplasm] + pmet_r_3292 [lipid particle] -> H+ [lipid particle] + palmitate [lipid particle] + diglyceride (1-18:1, 2-18:1) [lipid particle]
   Genes: LDH1 [YBR204C]

249. TAG lipase (1-18:1, 2-18:1, 3-16:0), lipid particle (No2)
   2.2584e-05 holo_prot_P36165 [cytoplasm] + pmet_r_3292 [lipid particle] -> H+ [lipid particle] + palmitate [lipid particle] + diglyceride (1-18:1, 2-18:1) [lipid particle]
   Genes: TGL4 [YKR089C]

250. TAG lipase (1-18:1, 2-18:1, 3-16:0), lipid particle (No3)
   2.2584e-05 holo_prot_P40308 [cytoplasm] + pmet_r_3292 [lipid particle] -> H+ [lipid particle] + palmitate [lipid particle] + diglyceride (1-18:1, 2-18:1) [lipid particle]
   Genes: TGL3 [YMR313C]

251. TAG lipase (1-18:1, 2-18:1, 3-16:0), lipid particle (No4)
   2.2584e-05 holo_prot_Q12043 [cytoplasm] + pmet_r_3292 [lipid particle] -> H+ [lipid particle] + palmitate [lipid particle] + diglyceride (1-18:1, 2-18:1) [lipid particle]
   Genes: TGL5 [YOR081C]

252. TAG lipase (1-18:1, 2-18:1, 3-16:1), lipid particle (arm)
   triglyceride (1-18:1, 2-18:1, 3-16:1) + H2O -> pmet_r_3293  (lipid particle)
   Genes: LDH1 [YBR204C] or TGL4 [YKR089C] or TGL3 [YMR313C] or TGL5 [YOR081C]

253. TAG lipase (1-18:1, 2-18:1, 3-16:1), lipid particle (No1)
   2.2584e-05 holo_prot_P38139 [cytoplasm] + pmet_r_3293 [lipid particle] -> H+ [lipid particle] + palmitoleate [lipid particle] + diglyceride (1-18:1, 2-18:1) [lipid particle]
   Genes: LDH1 [YBR204C]

254. TAG lipase (1-18:1, 2-18:1, 3-16:1), lipid particle (No2)
   2.2584e-05 holo_prot_P36165 [cytoplasm] + pmet_r_3293 [lipid particle] -> H+ [lipid particle] + palmitoleate [lipid particle] + diglyceride (1-18:1, 2-18:1) [lipid particle]
   Genes: TGL4 [YKR089C]

255. TAG lipase (1-18:1, 2-18:1, 3-16:1), lipid particle (No3)
   2.2584e-05 holo_prot_P40308 [cytoplasm] + pmet_r_3293 [lipid particle] -> H+ [lipid particle] + palmitoleate [lipid particle] + diglyceride (1-18:1, 2-18:1) [lipid particle]
   Genes: TGL3 [YMR313C]

256. TAG lipase (1-18:1, 2-18:1, 3-16:1), lipid particle (No4)
   2.2584e-05 holo_prot_Q12043 [cytoplasm] + pmet_r_3293 [lipid particle] -> H+ [lipid particle] + palmitoleate [lipid particle] + diglyceride (1-18:1, 2-18:1) [lipid particle]
   Genes: TGL5 [YOR081C]

257. TAG lipase (1-18:1, 2-18:1, 3-18:0), lipid particle (arm)
   triglyceride (1-18:1, 2-18:1, 3-18:0) + H2O -> pmet_r_3294  (lipid particle)
   Genes: LDH1 [YBR204C] or TGL4 [YKR089C] or TGL3 [YMR313C] or TGL5 [YOR081C]

258. TAG lipase (1-18:1, 2-18:1, 3-18:0), lipid particle (No1)
   2.2584e-05 holo_prot_P38139 [cytoplasm] + pmet_r_3294 [lipid particle] -> H+ [lipid particle] + stearate [lipid particle] + diglyceride (1-18:1, 2-18:1) [lipid particle]
   Genes: LDH1 [YBR204C]

259. TAG lipase (1-18:1, 2-18:1, 3-18:0), lipid particle (No2)
   2.2584e-05 holo_prot_P36165 [cytoplasm] + pmet_r_3294 [lipid particle] -> H+ [lipid particle] + stearate [lipid particle] + diglyceride (1-18:1, 2-18:1) [lipid particle]
   Genes: TGL4 [YKR089C]

260. TAG lipase (1-18:1, 2-18:1, 3-18:0), lipid particle (No3)
   2.2584e-05 holo_prot_P40308 [cytoplasm] + pmet_r_3294 [lipid particle] -> H+ [lipid particle] + stearate [lipid particle] + diglyceride (1-18:1, 2-18:1) [lipid particle]
   Genes: TGL3 [YMR313C]

261. TAG lipase (1-18:1, 2-18:1, 3-18:0), lipid particle (No4)
   2.2584e-05 holo_prot_Q12043 [cytoplasm] + pmet_r_3294 [lipid particle] -> H+ [lipid particle] + stearate [lipid particle] + diglyceride (1-18:1, 2-18:1) [lipid particle]
   Genes: TGL5 [YOR081C]

262. TAG lipase (1-18:1, 2-18:1, 3-18:1), lipid particle (arm)
   triglyceride (1-18:1, 2-18:1, 3-18:1) + H2O -> pmet_r_3295  (lipid particle)
   Genes: LDH1 [YBR204C] or TGL4 [YKR089C] or TGL3 [YMR313C] or TGL5 [YOR081C]

Subsystem: Steroid biosynthesis